# Carbon fixation in photosynthetic organisms - Cohnella sp. LGH
KEGG pathway cohl00710
Organism: Cohnella sp. LGH (Prokaryotes > Bacteria > Bacilli > Cohnella)
The steps and any description are KEGG's general ones. This genome's genes are matched to them by orthology.
Only part of this genome's gene assignments is listed here.
Class: Metabolism > Energy metabolism

[CAM (Crassulacean acid metabolism), dark (module M00168, complete in this genome)]
Step 1: Phosphoenolpyruvate + CO2 => Oxaloacetate. Orthophosphate + Oxaloacetate <=> H2O + Phosphoenolpyruvate + CO2 (R00345, EC 4.1.1.31). Catalysed by phosphoenolpyruvate carboxylase: ppc (J4772_03385).
Step 2: Oxaloacetate => (S)-Malate. (S)-Malate + NAD+ <=> Oxaloacetate + NADH + H+ (R00342, EC 1.1.1.37). Catalysed by malate dehydrogenase: mdh (J4772_19640).

[Reductive pentose phosphate cycle (Calvin cycle) (module M00165, partly present)]
Step 1: CO2 + D-Ribulose 1,5-bisphosphate => 3-Phospho-D-glycerate. Reaction R00024.
Step 2: 3-Phospho-D-glycerate => 3-Phospho-D-glyceroyl phosphate. Reaction R01512.
Step 3: 3-Phospho-D-glyceroyl phosphate => D-Glyceraldehyde 3-phosphate. D-Glyceraldehyde 3-phosphate + Orthophosphate + NAD+ <=> 3-Phospho-D-glyceroyl phosphate + NADH + H+ (R01061, EC 1.2.1.12). Catalysed by glyceraldehyde 3-phosphate dehydrogenase (phosphorylating): gap (J4772_32090).
Step 4: D-Glyceraldehyde 3-phosphate <=> Glycerone phosphate (R01015, EC 5.3.1.1). Catalysed by triosephosphate isomerase (TIM): J4772_32080.
Step 5: D-Glyceraldehyde 3-phosphate + Glycerone phosphate => D-Fructose 1,6-bisphosphate. D-Fructose 1,6-bisphosphate <=> Glycerone phosphate + D-Glyceraldehyde 3-phosphate (R01068, EC 4.1.2.13). Catalysed by fructose-bisphosphate aldolase, class II: fba (J4772_03070).
Step 6: D-Fructose 1,6-bisphosphate => D-Fructose 6-phosphate. D-Fructose 1,6-bisphosphate + H2O <=> D-Fructose 6-phosphate + Orthophosphate (R00762, EC 3.1.3.11). Catalysed by fructose-1,6-bisphosphatase II: glpX (J4772_12515).
Step 7: D-Fructose 6-phosphate + D-Glyceraldehyde 3-phosphate => D-Erythrose 4-phosphate + D-Xylulose 5-phosphate. Reaction R01067.
Step 8: D-Erythrose 4-phosphate + Glycerone phosphate => Sedoheptulose 1,7-bisphosphate. Sedoheptulose 1,7-bisphosphate <=> Glycerone phosphate + D-Erythrose 4-phosphate (R01829, EC 4.1.2.13). Catalysed by fructose-bisphosphate aldolase, class II: fba.
Step 9: From the product of step 7: D-Erythrose 4-phosphate + D-Fructose 6-phosphate => Sedoheptulose 7-phosphate + D-Glyceraldehyde 3-phosphate. Sedoheptulose 7-phosphate + D-Glyceraldehyde 3-phosphate <=> D-Erythrose 4-phosphate + D-Fructose 6-phosphate (R08575, EC 2.2.1.2). Catalysed by transaldolase: fsa (J4772_14640).
Step 10: From the product of step 8: Sedoheptulose 1,7-bisphosphate => Sedoheptulose 7-phosphate. Reaction R01845.
Step 11: Sedoheptulose 7-phosphate + D-Glyceraldehyde 3-phosphate => D-Ribose 5-phosphate + D-Xylulose 5-phosphate. Reaction R01641.
Step 12: D-Ribose 5-phosphate <=> D-Ribulose 5-phosphate (R01056, EC 5.3.1.6). Catalysed by ribose 5-phosphate isomerase A: rpiA (J4772_34645).
Step 13: From the product of step 11: D-Xylulose 5-phosphate => D-Ribulose 5-phosphate. D-Ribulose 5-phosphate <=> D-Xylulose 5-phosphate (R01529, EC 5.1.3.1). Catalysed by ribulose-phosphate 3-epimerase: rpe (J4772_08160).
Step 14: D-Ribulose 5-phosphate => D-Ribulose 1,5-bisphosphate. Reaction R01523.

[Modules complete in this genome]
CAM (Crassulacean acid metabolism), dark (M00168)
